Protein lipoylation via exogenous pathway in Pantoea coffeiphila

Class: Protein modification. Proteins placed by automatic annotation (unreviewed entries).

Sub-pathway: protein N(6)-(lipoyl)lysine from lipoate
Step 1 of 2: lipoate--protein ligase (EC 6.3.1.20). Genes: lplA (CQW29_16660, A0A2S9I9P5)
  L-lysyl-[lipoyl-carrier protein] + (R)-lipoate + ATP = N(6)-[(R)-lipoyl]-L-lysyl-[lipoyl-carrier protein] + AMP + diphosphate + H(+) [RHEA:49288]
